Organism: Arthrobacter glacialis. Proteins placed by automatic annotation (unreviewed entries).

Sub-pathway: phenylpyruvate from prephenate
Step 1 of 1: prephenate dehydratase (EC 4.2.1.51). Genes: pheA (CVS27_08205, A0A2S3ZXC9)
  prephenate + H(+) = 3-phenylpyruvate + CO2 + H2O [RHEA:21648]

Pathway: L-phenylalanine biosynthesis (amino-acid biosynthesis) in Arthrobacter glacialis.
